Protoheme biosynthesis in Streptomyces marianii

Class: Porphyrin-containing compound metabolism. Proteins placed by automatic annotation (unreviewed entries).

Member: coproporphyrinogen III oxidase (coproporphyrin-forming) (EC 1.3.3.15). Genes: hemG (FEF34_08215, A0A5R9E0C8)
  coproporphyrinogen III + 3 O2 = coproporphyrin III + 3 H2O2 [RHEA:43436]
Member: coproporphyrin ferrochelatase (EC 4.99.1.9). Genes: cpfC (FEF34_08980, A0A5R9E052)
  Fe-coproporphyrin III + 2 H(+) = coproporphyrin III + Fe(2+) [RHEA:49572]
